Organism: Lunatimonas lonarensis. Proteins placed by automatic annotation (unreviewed entries).

Sub-pathway: D-xylulose 5-phosphate from L-arabinose (bacterial route)
Step 1 of 3: L-arabinose isomerase (EC 5.3.1.4). Genes: araA (ADIS_1529, R7ZV26)
  beta-L-arabinopyranose = L-ribulose [RHEA:14821]
Step 2 of 3: ribulokinase (EC 2.7.1.16). Genes: araB (ADIS_2860, R7ZQL9)
  L-ribulose + ATP = L-ribulose 5-phosphate + ADP + H(+) [RHEA:22072]
  D-ribulose + ATP = D-ribulose 5-phosphate + ADP + H(+) [RHEA:17601]

Pathway: L-arabinose degradation via L-ribulose (carbohydrate degradation) in Lunatimonas lonarensis.
